DTDP-L-rhamnose biosynthesis in Schaalia cardiffensis F0333

Class: Carbohydrate biosynthesis. Proteins placed by automatic annotation (unreviewed entries).

Other members. Genes: rfbD (HMPREF9004_0305, N6W8T3)
